EMBL GEMs Nonlabens dokdonensis DSW 6: Lipids
Organism: Nonlabens dokdonensis DSW 6
6 reactions and 5 genes.
The model file names no subsystems; reactions are grouped by the subsystem or pathway that their identifiers have in BiGG, VMH, KEGG or MetaCyc, so a group may be only a fragment of its pathway.

reaction | equation | compartment | EC | gene rule | PMID
Acetyl CoA C acyltransferase  decanoyl CoA | Acetyl-CoA + Decanoyl CoA ⇌ 3-Oxododecanoyl-CoA + Coenzyme A | cytosol | 2.3.1.16 | WP_041567149.1 | -
Acetyl CoA C acyltransferase  dodecanoyl CoA | Acetyl-CoA + Dodecanoyl CoA n C120CoA ⇌ 3-Oxotetradecanoyl-CoA + Coenzyme A | cytosol | - | WP_041567149.1 | -
Acyl CoA dehydrogenase  2 methylbutnoyl CoA | O2 + 2 2-Methylbutanoyl-CoA → 2 H2O + 2 Trans-2-Methylbut-2-enoyl-CoA | cytosol | 1.3.99.2 | WP_015362692.1 or WP_015363279.1 | -
Acyl CoA dehydrogenase  decanoyl CoA | Nicotinamide adenine dinucleotide + Decanoyl CoA ⇌ Trans-Dec-2-enoyl-CoA + H+ + Nicotinamide adenine dinucleotide - reduced | cytosol | 1.1.1, 1.3.99.3 | WP_015362563.1 | -
Acyl CoA dehydrogenase  dodecanoyl CoA | Nicotinamide adenine dinucleotide + Dodecanoyl CoA n C120CoA ⇌ H+ + Nicotinamide adenine dinucleotide - reduced + Trans Dodec 2 enoyl CoA | cytosol | - | WP_015362563.1 | -
3 hydroxyacyl CoA dehydrogenase | Nicotinamide adenine dinucleotide + 3-Hydroxy-2-methylpropanoate → H+ + Nicotinamide adenine dinucleotide - reduced + S Methylmalonate semialdehyde | cytosol | - | WP_015363282.1 | -